Ubiquinone biosynthesis in Citrobacter arsenatis

Class: Cofactor biosynthesis. Proteins placed by automatic annotation (unreviewed entries).

Member: chorismate lyase (EC 4.1.3.40). Genes: ubiC (E1B03_02660, A0A4P6WFC9)
  chorismate = 4-hydroxybenzoate + pyruvate [RHEA:16505]
Member: 4-hydroxybenzoate polyprenyltransferase (EC 2.5.1.39). Genes: ubiA (E1B03_02665, A0A4P6WL53)
  all-trans-octaprenyl diphosphate + 4-hydroxybenzoate = 4-hydroxy-3-(all-trans-octaprenyl)benzoate + diphosphate [RHEA:27782]
Member: 2-methoxy-6-polyprenyl-1,4-benzoquinol methylase (EC 2.1.1.201); demethylmenaquinone methyltransferase (EC 2.1.1.163). Genes: ubiE (E1B03_01530, A0A4P6WKL5)
  a 2-methoxy-6-(all-trans-polyprenyl)benzene-1,4-diol + S-adenosyl-L-methionine = a 5-methoxy-2-methyl-3-(all-trans-polyprenyl)benzene-1,4-diol + S-adenosyl-L-homocysteine + H(+) [RHEA:28286]
  a 2-demethylmenaquinol + S-adenosyl-L-methionine = a menaquinol + S-adenosyl-L-homocysteine + H(+) [RHEA:42640]
Member: 4-hydroxy-3-polyprenylbenzoate decarboxylase (EC 4.1.1.98). Genes: ubiD (E1B03_01570, A0A4P6WH59)
  a 4-hydroxy-3-(all-trans-polyprenyl)benzoate + H(+) = a 2-(all-trans-polyprenyl)phenol + CO2 [RHEA:41680]
Member: 3-demethylubiquinol 3-O-methyltransferase (EC 2.1.1.64); 2-polyprenyl-6-hydroxyphenol methylase (EC 2.1.1.222). Genes: ubiG (E1B03_18125, A0A4P6WQ41)
  a 3-demethylubiquinol + S-adenosyl-L-methionine = a ubiquinol + S-adenosyl-L-homocysteine + H(+) [RHEA:44380]
  a 3-(all-trans-polyprenyl)benzene-1,2-diol + S-adenosyl-L-methionine = a 2-methoxy-6-(all-trans-polyprenyl)phenol + S-adenosyl-L-homocysteine + H(+) [RHEA:31411]
Other members. Genes: ubiJ (E1B03_01535, A0A4P6WE27), ubiF (E1B03_08440, A0A4P6WIG1), ubiV (E1B03_23280, A0A4P6WNP0), ubiH (E1B03_21805, A0A4P6WNX8), ubiT (E1B03_23270, A0A4P6WQ24), ubiI (E1B03_21800, A0A4P6WRK9), ubiK (E1B03_22535, A0A4P6WVE4), ubiU (E1B03_23275, A0A4P6WVQ2), ubiB (E1B03_01540, A0A4V1A9K7)
